RNA processing > organelle machinery > post-transcriptional gene expression regulation > mitochondrial transcript stability factor (MTSF1)
Erigeron canadensis, MapMan bin assignment (PLAZA 5.0)

Identifier: 16.11.5.7
Parent bin: RNA processing > organelle machinery > post-transcriptional gene expression regulation

Genes assigned to this bin (1):
- ECA248G2224
